superpathway of chorismate metabolism in Lentilactobacillus parakefiri
Subsystem of Lactobacillus parakefiri strain KR (Tjmoutinho/Lactobacillus), a genome-scale metabolic model of Lentilactobacillus parakefiri. It holds 3 reactions and 1 gene.
The model file names no subsystems; reactions are grouped by the subsystem or pathway that their identifiers have in BiGG, VMH, KEGG or MetaCyc, so a group may be only a fragment of its pathway.

- H2O + GTP → Formate + H+ + 7,8-Dihydroneopterin 3'-triphosphate in the cytosol. GTP 7,8-8,9-dihydrolase (EC 3.5.4.16), encoded by 152332_._5_._peg_._1658.
- 1-4-Dihydroxy-2-naphthoate + Farnesylfarnesylgeraniol → CO2 + PPi + 2-Demethylmenaquinol 8 in the cytosol. 1,4-dihydroxy-2-naphthoate octaprenyltransferase (EC 2.5.1.74), no gene assigned.
- S-Adenosyl-L-methionine + 2-Demethylmenaquinol 8 → S-Adenosyl-homocysteine + H+ + Menaquinol 8 in the cytosol. S-adenosylmethione:2-demthylmenaquinole methyltransferase (menaquinone 8) (EC 2.1.1.163), no gene assigned.